Polypeptide chain elongation in Sphingomonas dokdonensis

Class: Protein biosynthesis. Proteins placed by automatic annotation (unreviewed entries).

Other members. Genes: efp (SPDO_08580, A0A245ZW60)
